Organism: Kribbella caucasensis. Proteins placed by automatic annotation (unreviewed entries).

Sub-pathway: IMP from 5-formamido-1-(5-phospho-D-ribosyl)imidazole-4-carboxamide
Step 1 of 1: IMP cyclohydrolase (EC 3.5.4.10); phosphoribosylaminoimidazolecarboxamide formyltransferase (EC 2.1.2.3). Genes: purH (EV643_120146, A0A4R6JJP8)
  IMP + H2O = 5-formamido-1-(5-phospho-D-ribosyl)imidazole-4-carboxamide [RHEA:18445]
  (6R)-10-formyltetrahydrofolate + 5-amino-1-(5-phospho-beta-D-ribosyl)imidazole-4-carboxamide = 5-formamido-1-(5-phospho-D-ribosyl)imidazole-4-carboxamide + (6S)-5,6,7,8-tetrahydrofolate [RHEA:22192]

Sub-pathway: N(1)-(5-phospho-D-ribosyl)glycinamide from 5-phospho-alpha-D-ribose 1-diphosphate
Step 1 of 2: amidophosphoribosyltransferase (EC 2.4.2.14). Genes: purF (EV643_104276, A0A4R6KJ58)
  5-phospho-beta-D-ribosylamine + L-glutamate + diphosphate = 5-phospho-alpha-D-ribose 1-diphosphate + L-glutamine + H2O [RHEA:14905]
Step 2 of 2: phosphoribosylamine--glycine ligase (EC 6.3.4.13). Genes: purD (EV643_101227, A0A4R6KSJ0)
  5-phospho-beta-D-ribosylamine + glycine + ATP = N(1)-(5-phospho-beta-D-ribosyl)glycinamide + ADP + phosphate + H(+) [RHEA:17453]

Sub-pathway: N(2)-formyl-N(1)-(5-phospho-D-ribosyl)glycinamide from N(1)-(5-phospho-D-ribosyl)glycinamide (10-formyl THF route)
Step 1 of 1: phosphoribosylglycinamide formyltransferase 1 (EC 2.1.2.2). Genes: purN (EV643_12013, A0A4R6JJC3), purN (EV643_120145, A0A4R6JJN6)
  N(1)-(5-phospho-beta-D-ribosyl)glycinamide + (6R)-10-formyltetrahydrofolate = N(2)-formyl-N(1)-(5-phospho-beta-D-ribosyl)glycinamide + (6S)-5,6,7,8-tetrahydrofolate + H(+) [RHEA:15053]

Sub-pathway: 5-amino-1-(5-phospho-D-ribosyl)imidazole from N(2)-formyl-N(1)-(5-phospho-D-ribosyl)glycinamide
Step 1 of 2: phosphoribosylformylglycinamidine synthase (EC 6.3.5.3). Genes: purS (EV643_101211, A0A4R6KP66), purL (EV643_101206, A0A4R6KTQ4)
  N(2)-formyl-N(1)-(5-phospho-beta-D-ribosyl)glycinamide + L-glutamine + ATP + H2O = 2-formamido-N(1)-(5-O-phospho-beta-D-ribosyl)acetamidine + L-glutamate + ADP + phosphate + H(+) [RHEA:17129]
Step 1 of 2: phosphoribosylformylglycinamidine synthase (EC 6.3.5.3); glutaminase (EC 3.5.1.2). Genes: purQ (EV643_101210, A0A4R6KPJ1)
  N(2)-formyl-N(1)-(5-phospho-beta-D-ribosyl)glycinamide + L-glutamine + ATP + H2O = 2-formamido-N(1)-(5-O-phospho-beta-D-ribosyl)acetamidine + L-glutamate + ADP + phosphate + H(+) [RHEA:17129]
  L-glutamine + H2O = L-glutamate + NH4(+) [RHEA:15889]
Step 2 of 2: phosphoribosylformylglycinamidine cyclo-ligase (EC 6.3.3.1). Genes: purM (EV643_104275, A0A4R6KLV0)
  2-formamido-N(1)-(5-O-phospho-beta-D-ribosyl)acetamidine + ATP = 5-amino-1-(5-phospho-beta-D-ribosyl)imidazole + ADP + phosphate + H(+) [RHEA:23032]

Sub-pathway: 5-amino-1-(5-phospho-D-ribosyl)imidazole-4-carboxylate from 5-amino-1-(5-phospho-D-ribosyl)imidazole (N5-CAIR route)
Step 1 of 2: 5-(carboxyamino)imidazole ribonucleotide synthase (EC 6.3.4.18). Genes: purK (EV643_117187, A0A4R6K4E7)
  5-amino-1-(5-phospho-beta-D-ribosyl)imidazole + hydrogencarbonate + ATP = 5-carboxyamino-1-(5-phospho-D-ribosyl)imidazole + ADP + phosphate + 2 H(+) [RHEA:19317]
Step 2 of 2: 5-(carboxyamino)imidazole ribonucleotide mutase (EC 5.4.99.18). Genes: purE (EV643_117188, A0A4R6K9K7)
  5-carboxyamino-1-(5-phospho-D-ribosyl)imidazole + H(+) = 5-amino-1-(5-phospho-D-ribosyl)imidazole-4-carboxylate [RHEA:13193]

Sub-pathway: 5-amino-1-(5-phospho-D-ribosyl)imidazole-4-carboxamide from 5-amino-1-(5-phospho-D-ribosyl)imidazole-4-carboxylate
Step 1 of 2: phosphoribosylaminoimidazolesuccinocarboxamide synthase (EC 6.3.2.6). Genes: purC (EV643_101216, A0A4R6KTR3)
  5-amino-1-(5-phospho-D-ribosyl)imidazole-4-carboxylate + L-aspartate + ATP = (2S)-2-[5-amino-1-(5-phospho-beta-D-ribosyl)imidazole-4-carboxamido]succinate + ADP + phosphate + 2 H(+) [RHEA:22628]
Step 2 of 2: adenylosuccinate lyase (EC 4.3.2.2). Genes: EV643_101225 (A0A4R6KP53)
  N(6)-(1,2-dicarboxyethyl)-AMP = fumarate + AMP [RHEA:16853]
  (2S)-2-[5-amino-1-(5-phospho-beta-D-ribosyl)imidazole-4-carboxamido]succinate = 5-amino-1-(5-phospho-beta-D-ribosyl)imidazole-4-carboxamide + fumarate [RHEA:23920]

Pathway: IMP biosynthesis via de novo pathway (purine metabolism) in Kribbella caucasensis.
